MapMan bin: RNA biosynthesis > DNA-binding transcriptional regulation > helix-turn-helix DNA-binding domain > HOMEO domain > PINTOX-type transcription factor
Species: Solanum tuberosum
Database: MapMan bin assignment (Mercator4 v7, UniTato)
Identifier: 14.5.3.1.9
Parent bin: RNA biosynthesis > DNA-binding transcriptional regulation > helix-turn-helix DNA-binding domain > HOMEO domain

Genes assigned to this bin (1):
- Soltu.DM.08G011740
